Pathway: alpha-Linolenic acid metabolism - Mycobacterium tuberculosis H37Rv
KEGG pathway mtv00592
Organism: Mycobacterium tuberculosis H37Rv (Prokaryotes > Bacteria > Actinomycetota > Mycobacterium)
Derived from the reference map by orthology, which does not show that the pathway is active here.
Class: Metabolism > Lipid metabolism

Reactions
3-Oxo-OPC8-CoA => OPC6-CoA. OPC6-CoA + Acetyl-CoA <=> CoA + 3-Oxo-OPC8-CoA (R07891, EC 2.3.1.16). Catalysed by acetyl-CoA acyltransferase: RVBD_2790c, RVBD_3546, RVBD_3556c.
3-Oxo-OPC6-CoA => OPC4-CoA. OPC4-CoA + Acetyl-CoA <=> CoA + 3-Oxo-OPC6-CoA (R07895, EC 2.3.1.16). Catalysed by acetyl-CoA acyltransferase: RVBD_2790c, RVBD_3546, RVBD_3556c.
3-Oxo-OPC4-CoA => (+)-7-Isojasmonic acid CoA. (+)-7-Isojasmonic acid CoA + Acetyl-CoA <=> CoA + 3-Oxo-OPC4-CoA (R07899, EC 2.3.1.16). Catalysed by acetyl-CoA acyltransferase: RVBD_2790c, RVBD_3546, RVBD_3556c.
